A KEGG organism pathway
Organism: Cellulomonas palmilytica (Prokaryotes > Bacteria > Actinomycetota > Cellulomonas)
Derived from the reference map by orthology, which does not show that the pathway is active here.

Reactions:
  3-Hydroxyanthranilate => Cinnavalininate. 2 3-Hydroxyanthranilate + 4 Oxygen <=> Cinnavalininate + 2 Superoxide + 2 Hydrogen peroxide + 2 H+ (R02670, EC 1.11.1.6). Catalysed by catalase: F1D97_10305.
  2-Oxoadipate => Glutaryl-CoA. 2-Oxoadipate + CoA + NAD+ <=> Glutaryl-CoA + CO2 + NADH + H+ (R01933, EC 1.2.1.-). Catalysed by dihydrolipoyl dehydrogenase: lpdA (F1D97_12950).
  Acetoacetyl-CoA => Acetyl-CoA. 2 Acetyl-CoA <=> CoA + Acetoacetyl-CoA (R00238, EC 2.3.1.9). Catalysed by acetyl-CoA C-acetyltransferase: F1D97_00405.

Name of this pathway: Tryptophan metabolism - Cellulomonas palmilytica
KEGG pathway cpal00380
Class: Metabolism > Amino acid metabolism
